MapMan bin: Nutrient uptake > metal homeostasis > iron > iron storage > iron transporter (VIT)
Species: Saccharum spontaneum
Database: MapMan bin assignment (PLAZA 5.0)
Identifier: 25.4.2.4.3
Parent bin: Nutrient uptake > metal homeostasis > iron > iron storage

Genes assigned to this bin (8):
- Sspon.02G0015050-1A
- Sspon.02G0015050-2B
- Sspon.02G0015050-3D
- Sspon.05G0009760-1A
- Sspon.05G0009760-1P
- Sspon.05G0009760-2B
- Sspon.05G0009760-3C
- Sspon.05G0009760-4D
